A KEGG organism pathway
Organism: Bordetella bronchiseptica S798 (Prokaryotes > Bacteria > Betaproteobacteria > Bordetella)
Genes are placed on KEGG's reference pathway by orthology. The organism may not use every step.

## Reaction sequence 1
1. Malonyl-[acyl-carrier protein] => Malonyl-[acp] methyl ester. S-Adenosyl-L-methionine + Malonyl-[acyl-carrier protein] <=> S-Adenosyl-L-homocysteine + Malonyl-[acp] methyl ester (R09543, EC 2.1.1.197). Catalysed by malonyl-CoA O-methyltransferase: BBS798_0285.
2. Malonyl-[acp] methyl ester => 3-Ketoglutaryl-[acp] methyl ester. Malonyl-[acp] methyl ester + Malonyl-[acyl-carrier protein] <=> 3-Ketoglutaryl-[acp] methyl ester + CO2 + Acyl-carrier protein (R10115, EC 2.3.1.179). Catalysed by 3-oxoacyl-[acyl-carrier-protein] synthase II: fabF (BBS798_3534).
3. 3-Ketoglutaryl-[acp] methyl ester => 3-Hydroxyglutaryl-[acp] methyl ester. 3-Ketoglutaryl-[acp] methyl ester + NADPH + H+ <=> 3-Hydroxyglutaryl-[acp] methyl ester + NADP+ (R10116, EC 1.1.1.100). Catalysed by 3-oxoacyl-[acyl-carrier protein] reductase: fabG (BBS798_0331), BBS798_0412, BBS798_0587, BBS798_1113, BBS798_1161, fabG (BBS798_1968), fabG (BBS798_2103), BBS798_2297, BBS798_3102, BBS798_3441, fabG (BBS798_3444), fabG (BBS798_3536), fabG (BBS798_3603), BBS798_3647, BBS798_3928, BBS798_3963, BBS798_4462, fabG (BBS798_4541), BBS798_4556, fabG (BBS798_4744).
4. 3-Hydroxyglutaryl-[acp] methyl ester => Enoylglutaryl-[acp] methyl ester. 3-Hydroxyglutaryl-[acp] methyl ester <=> Enoylglutaryl-[acp] methyl ester + H2O (R10117, EC 4.2.1.59). Catalysed by 3-hydroxyacyl-[acyl-carrier-protein] dehydratase: fabZ (BBS798_2446).
5. Enoylglutaryl-[acp] methyl ester => Glutaryl-[acp] methyl ester. Enoylglutaryl-[acp] methyl ester + NADPH + H+ <=> Glutaryl-[acp] methyl ester + NADP+ (R10118, EC 1.3.1.10). Catalysed by enoyl-[acyl-carrier protein] reductase I: fabI (BBS798_1345), fabI (BBS798_4060).
6. Glutaryl-[acp] methyl ester => 3-Ketopimeloyl-[acp] methyl ester. Glutaryl-[acp] methyl ester + Malonyl-[acyl-carrier protein] <=> 3-Ketopimeloyl-[acp] methyl ester + CO2 + Acyl-carrier protein (R10119, EC 2.3.1.179). Catalysed by 3-oxoacyl-[acyl-carrier-protein] synthase II: fabF.
7. 3-Ketopimeloyl-[acp] methyl ester => 3-Hydroxypimeloyl-[acp] methyl ester. 3-Ketopimeloyl-[acp] methyl ester + NADPH + H+ <=> 3-Hydroxypimeloyl-[acp] methyl ester + NADP+ (R10120, EC 1.1.1.100). Catalysed by 3-oxoacyl-[acyl-carrier protein] reductase: fabG, BBS798_0412, BBS798_0587, BBS798_1113, BBS798_1161, BBS798_2297, BBS798_3102, BBS798_3441, BBS798_3647, BBS798_3928, BBS798_3963, BBS798_4462, BBS798_4556.
8. 3-Hydroxypimeloyl-[acp] methyl ester => Enoylpimeloyl-[acp] methyl ester. 3-Hydroxypimeloyl-[acp] methyl ester <=> Enoylpimeloyl-[acp] methyl ester + H2O (R10121, EC 4.2.1.59). Catalysed by 3-hydroxyacyl-[acyl-carrier-protein] dehydratase: fabZ.
9. Enoylpimeloyl-[acp] methyl ester => Pimeloyl-[acyl-carrier protein] methyl ester. Enoylpimeloyl-[acp] methyl ester + NADPH + H+ <=> Pimeloyl-[acyl-carrier protein] methyl ester + NADP+ (R10122, EC 1.3.1.10). Catalysed by enoyl-[acyl-carrier protein] reductase I: fabI.
10. Pimeloyl-[acyl-carrier protein] methyl ester => Pimeloyl-[acyl-carrier protein]. Pimeloyl-[acyl-carrier protein] methyl ester + H2O <=> Pimeloyl-[acyl-carrier protein] + Methanol (R09725, EC 3.1.1.85). Catalysed by pimeloyl-[acyl-carrier protein] methyl ester esterase: BBS798_3166.

## Reaction sequence 2
1. Pimeloyl-[acyl-carrier protein] => 8-Amino-7-oxononanoate. Pimeloyl-[acyl-carrier protein] + L-Alanine <=> 8-Amino-7-oxononanoate + Acyl-carrier protein + CO2 (R10124, EC 2.3.1.47). Catalysed by 8-amino-7-oxononanoate synthase: wcbT (BBS798_2748), BBS798_3165.
2. New starting compound: Pimeloyl-CoA => 8-Amino-7-oxononanoate. Pimeloyl-CoA + L-Alanine <=> 8-Amino-7-oxononanoate + CoA + CO2 (R03210, EC 2.3.1.47). Catalysed by 8-amino-7-oxononanoate synthase: wcbT, BBS798_3165.
3. 8-Amino-7-oxononanoate => 7,8-Diaminononanoate. S-Adenosyl-L-methionine + 8-Amino-7-oxononanoate <=> S-Adenosyl-4-methylthio-2-oxobutanoate + 7,8-Diaminononanoate (R03231, EC 2.6.1.62). Catalysed by adenosylmethionine---8-amino-7-oxononanoate aminotransferase: bioA (BBS798_3164).
4. 7,8-Diaminononanoate => Dethiobiotin. ATP + 7,8-Diaminononanoate + CO2 <=> ADP + Orthophosphate + Dethiobiotin (R03182, EC 6.3.3.3). Catalysed by dethiobiotin synthetase: BBS798_3167.
5. Dethiobiotin => Biotin. Dethiobiotin + Sulfur donor + 2 S-Adenosyl-L-methionine + 2 e- + 2 H+ <=> Biotin + 2 L-Methionine + 2 5'-Deoxyadenosine (R01078, EC 2.8.1.6). Catalysed by biotin synthase: BBS798_1299.

## Further reactions
8-Amino-7-(carboxyamino)nonanoate => Dethiobiotin. 8-Amino-7-(carboxyamino)nonanoate + ATP <=> Dethiobiotin + ADP + Orthophosphate (R12934, EC 6.3.3.3). Catalysed by dethiobiotin synthetase: BBS798_3167.
Biotin => Biotinyl-5'-AMP. ATP + Biotin <=> Diphosphate + Biotinyl-5'-AMP (R01074, EC 6.3.4.15). Catalysed by BirA family transcriptional regulator, biotin operon repressor / biotin---[acetyl-CoA-carboxylase] ligase: birA (BBS798_0159).
Biotinyl-5'-AMP => Holo-[carboxylase]. Biotinyl-5'-AMP + Apo-[carboxylase] <=> AMP + Holo-[carboxylase] (R05145, EC 6.3.4.15). Catalysed by BirA family transcriptional regulator, biotin operon repressor / biotin---[acetyl-CoA-carboxylase] ligase: birA.
Biotin sulfoxide => Biotin. Biotin sulfoxide + NADPH + H+ <=> Biotin + NADP+ + H2O (R10127, EC 1.-.-.-). Catalysed by biotin/methionine sulfoxide reductase: bisC (BBS798_1504), BBS798_4587.

Name of this pathway: Biotin metabolism - Bordetella bronchiseptica S798
KEGG pathway bbx00780
Class: Metabolism > Metabolism of cofactors and vitamins

## Modules complete in this genome
Biotin biosynthesis, pimeloyl-ACP/CoA => biotin (M00123)
Pimeloyl-ACP biosynthesis, BioC-BioH pathway, malonyl-ACP => pimeloyl-ACP (M00572)
